EMBL GEMs Pseudomonas syringae pv tomato str DC3000: Citric Acid Cycle
Organism: Pseudomonas syringae pv tomato str DC3000
11 reactions and 18 genes.
The model file names no subsystems; reactions are grouped by the subsystem or pathway that their identifiers have in BiGG, VMH, KEGG or MetaCyc, so a group may be only a fragment of its pathway.

reaction | equation | compartment | EC | gene rule | PMID
Oxoglutarate dehydrogenase (dihydrolipoamide S-succinyltransferase) | CoA + S Succinyldihydrolipoamide → Succinyl-CoA + Dihydrolipoamide | cytosol | 2.3.1.61 | NP_792021.1 | -
Succinyl-CoA synthetase (ADP-forming) | ATP + CoA + Succinate ⇌ ADP + Phosphate + Succinyl-CoA | cytosol | 6.2.1.5 | NP_792023.1 and NP_792024.1 | -
Fumarase | Fumarate + H2O ⇌ L-Malate | cytosol | 4.2.1.2 | NP_791556.1 or NP_794095.1 or NP_794215.1 | -
Malate dehydrogenase (ubiquinone 8 as acceptor) | L-Malate + Ubiquinone-8 → Oxaloacetate + Ubiquinol-8 | cytosol | - | NP_790970.1 | -
Citrate synthase | Acetyl-CoA + H2O + Oxaloacetate → Citrate + CoA + H+ | cytosol | 2.3.3.3 | NP_792015.1 | -
Aconitase | Citrate ⇌ Isocitrate | cytosol | 4.2.1.3 | NP_791839.1 or NP_793526.1 | -
Aconitase (half-reaction B, Isocitrate hydro-lyase) | Cis-Aconitate + H2O ⇌ Isocitrate | cytosol | 4.2.1.3 | NP_791839.1 or NP_793526.1 | -
Isocitrate dehydrogenase (NADP) | Isocitrate + NADP+ ⇌ 2-Oxoglutarate + CO2 + NADPH | cytosol | 1.1.1.42 | NP_793139.1 | -
2-Oxogluterate dehydrogenase | 2-Oxoglutarate + CoA + NAD+ → CO2 + NADH + Succinyl-CoA | cytosol | 2.3.1.61 | NP_792020.1 and NP_792021.1 and NP_792022.1 | -
Aconitase (half-reaction A, Citrate hydro-lyase) | Citrate ⇌ Cis-Aconitate + H2O | cytosol | 4.2.1.3 | NP_791839.1 or NP_793526.1 | -
Succinate dehydrogenase | FADH2 + Fumarate → FAD + Succinate | cytosol | 1.3.5.1 | NP_790245.1 or (NP_792016.1 and NP_792017.1 and NP_792018.1 and NP_792019.1) | -

Genes: NP_791839.1, NP_793526.1, NP_792021.1, NP_792020.1, NP_792022.1, NP_792015.1, NP_791556.1, NP_794095.1, NP_794215.1, NP_793139.1, NP_790970.1, NP_790245.1, NP_792016.1, NP_792017.1, NP_792018.1, NP_792019.1, NP_792023.1, NP_792024.1